# Glycolysis and Pyruvate Dehydrogenase (PW522342)

Organism: Halococcus morrhuae DSM 1307
Category: Metabolic
Propagated by homology from PW000785

## Reactions among these elements
1. 3-Phosphoglyceric acid => 2-Phospho-D-glyceric acid; catalyst: 2,3-bisphosphoglycerate-independent phosphoglycerate mutase
2. 2-Phospho-D-glyceric acid => Phosphoenolpyruvic acid + Water; catalyst: enolase
3. Phosphoenolpyruvic acid + Adenosine diphosphate + Hydrogen Ion => Adenosine triphosphate + Pyruvic acid; catalyst: pyruvate kinase, Pyruvate kinase
4. NAD + Coenzyme A + Pyruvic acid => Acetyl-CoA + Carbon dioxide + NADH
5. Dihydroxyacetone phosphate <=> D-Glyceraldehyde 3-phosphate; catalyst: Triosephosphate isomerase, triosephosphate isomerase
6. D-Glyceraldehyde 3-phosphate + NAD => Glyceric acid 1,3-biphosphate + Phosphate + NADH; catalyst: Glyceraldehyde-3-phosphate dehydrogenase
7. β-D-Glucose 6-phosphate <=> Fructose 6-phosphate; catalyst: Glucose-6-phosphate isomerase

## Proteins
Kinase; Signal recognition particle receptor FtsY; fructose-2,6-bisphosphatase; Enolase; Pyruvate kinase; Triosephosphate isomerase; Thiamine-monophosphate kinase; 2,3-bisphosphoglycerate-independent phosphoglycerate mutase; Phosphoenolpyruvate synthase; Fructose-bisphosphate aldolase; Ribosomal RNA large subunit methyltransferase E; Transporter; Fructose-1,6-bisphosphatase class 1; Glyceraldehyde-3-phosphate dehydrogenase; Glucose-6-phosphate isomerase; Transketolase; Ribonucleoside-diphosphate reductase; Nicotinate-nucleotide pyrophosphorylase [carboxylating]; Pgi

## Genes in the diagram
C448_12786, C448_03486, C448_09872

## Compounds and other labels in the diagram
(S)-Succinyldihydrolipoamide; 2-Phospho-D-glyceric acid; 3-Phosphoglyceric acid; Acetyl-CoA; Adenosine diphosphate; Adenosine monophosphate; Adenosine triphosphate; Carbon dioxide; Coenzyme A; D-Glyceraldehyde 3-phosphate; Dihydrolipoamide; Dihydroxyacetone phosphate; Fructose 1,6-bisphosphate; Fructose 6-phosphate; Glyceric acid 1,3-biphosphate; Hydrogen Ion; Lipoamide; Lipopolysaccharide; Mannitol; Mannitol 1-phosphate; NAD; NADH; Phosphate; Phosphoenolpyruvic acid; Protein; Pyruvic acid; Rhamnose; S-Acetyldihydrolipoamide; Succinyl-CoA; Water; β-D-Glucose 6-phosphate

## Description
Fructose metabolism begins with the transport of beta-D-glucose 6-phosphate through a glucose PTS permease. This compound is isomerized by a glucose-6-phosphate isomerase resulting in fructose 6-phosphate. This compound can be phosphorylated by two different enzymes: a pyridoxal phosphatase/fructose 1,6-bisphosphatase or an ATP-driven 6-phosphofructokinase-1, resulting in fructose 1,6-biphosphate. This compound can either react with a fructose bisphosphate aldolase class 1 resulting in D-glyceraldehyde 3-phosphate and dihydroxyacetone phosphate or through a fructose biphosphate aldolase class 2 resulting in D-glyceraldehyde 3-phosphate. This compound can then either react in a reversible triosephosphate isomerase resulting in dihydroxyacetone phosphate or react with a phosphate through an NAD-dependent glyceraldehyde 3-phosphate dehydrogenase resulting in glyceric acid 1,3-biphosphate. This compound is dephosphorylated by a phosphoglycerate kinase resulting in 3-phosphoglyceric acid. This compound, in turn, can either react with a 2,3-bisphosphoglycerate-independent phosphoglycerate mutase or a 2,3-bisphosphoglycerate-independent phosphoglycerate mutase resulting in 2-phospho-D-glyceric acid. This compound interacts with an enolase resulting in a phosphoenolpyruvic acid and water. Phosphoenolpyruvic acid can react either through an AMP-driven phosphoenoylpyruvate synthase or an ADP-driven pyruvate kinase protein complex resulting in pyruvic acid. The pyruvic acid reacts with CoA through an NAD-driven pyruvate dehydrogenase complex resulting in carbon dioxide and an acetyl-CoA which gets incorporated into the TCA cycle pathway.